N(7)-methylguanine-tRNA biosynthesis in Prosthecobacter vanneervenii

Class: tRNA modification. Proteins placed by automatic annotation (unreviewed entries).

Member: tRNA (guanine(46)-N(7))-methyltransferase (EC 2.1.1.33). Genes: trmB (HNQ65_004435, A0A7W7YF08)
  guanosine(46) in tRNA + S-adenosyl-L-methionine = N(7)-methylguanosine(46) in tRNA + S-adenosyl-L-homocysteine [RHEA:42708]
